# Pyruvate metabolism - Stutzerimonas kunmingensis
KEGG pathway pkg00620
Organism: Stutzerimonas kunmingensis (Prokaryotes > Bacteria > other Gammaproteobacteria > Stutzerimonas)
The steps and any description are KEGG's general ones. This genome's genes are matched to them by orthology.
Class: Metabolism > Carbohydrate metabolism

## Pyruvate oxidation, pyruvate => acetyl-CoA (module M00307, complete in this genome)
Step 1: Pyruvate + Thiamin diphosphate => 2-(alpha-Hydroxyethyl)thiamine diphosphate. Pyruvate + Thiamin diphosphate <=> 2-(alpha-Hydroxyethyl)thiamine diphosphate + CO2 (R00014, EC 1.2.4.1). Catalysed by pyruvate dehydrogenase E1 component: aceE (LW136_02165).
Step 2: 2-(alpha-Hydroxyethyl)thiamine diphosphate + Enzyme N6-(lipoyl)lysine <=> [Dihydrolipoyllysine-residue acetyltransferase] S-acetyldihydrolipoyllysine + Thiamin diphosphate (R03270, EC 1.2.4.1). Catalysed by pyruvate dehydrogenase E1 component: aceE.
Step 3: [Dihydrolipoyllysine-residue acetyltransferase] S-acetyldihydrolipoyllysine <=> Acetyl-CoA + Enzyme N6-(dihydrolipoyl)lysine. Acetyl-CoA + Enzyme N6-(dihydrolipoyl)lysine <=> CoA + [Dihydrolipoyllysine-residue acetyltransferase] S-acetyldihydrolipoyllysine (R02569, EC 2.3.1.12). Catalysed by pyruvate dehydrogenase E2 component (dihydrolipoyllysine-residue acetyltransferase): aceF (LW136_02160).
Alternative to steps 1-3: Pyruvate => Acetyl-CoA. Pyruvate + CoA + NAD+ <=> Acetyl-CoA + CO2 + NADH + H+ (R00209, EC 1.2.1.104). Catalysed by pyruvate dehydrogenase E1 component: aceE; dihydrolipoyl dehydrogenase: lpdA (LW136_10565); pyruvate dehydrogenase E2 component (dihydrolipoyllysine-residue acetyltransferase): aceF.
Step 4: Enzyme N6-(dihydrolipoyl)lysine <=> Enzyme N6-(lipoyl)lysine. Enzyme N6-(dihydrolipoyl)lysine + NAD+ <=> Enzyme N6-(lipoyl)lysine + NADH + H+ (R07618, EC 1.8.1.4). Catalysed by dihydrolipoyl dehydrogenase: lpdA.

## Phosphate acetyltransferase-acetate kinase pathway, acetyl-CoA => acetate (module M00579, complete in this genome)
Step 1: Acetyl-CoA <=> Acetyl phosphate. Acetyl-CoA + Orthophosphate <=> CoA + Acetyl phosphate (R00230, EC 2.3.1.8). Catalysed by phosphate acetyltransferase: pta (LW136_16655).
Step 2: Acetyl phosphate <=> Acetate. ATP + Acetate <=> ADP + Acetyl phosphate (R00315, EC 2.7.2.1). Catalysed by acetate kinase: LW136_16650.

## C4-dicarboxylic acid cycle, NADP - malic enzyme type (module M00172, partly present)
Step 1: Phosphoenolpyruvate => Oxaloacetate. Orthophosphate + Oxaloacetate <=> H2O + Phosphoenolpyruvate + CO2 (R00345, EC 4.1.1.31). Catalysed by phosphoenolpyruvate carboxylase: ppc (LW136_15400).
Step 2: Oxaloacetate <=> (S)-Malate. Reaction R00343. No gene is listed for this step.
Step 3: (S)-Malate <=> Pyruvate + CO2. (S)-Malate + NADP+ <=> Pyruvate + CO2 + NADPH + H+ (R00216, EC 1.1.1.40). Catalysed by malate dehydrogenase (oxaloacetate-decarboxylating)(NADP+): LW136_19480.
Step 4: Pyruvate <=> Phosphoenolpyruvate. Reaction R00206. No gene is listed for this step.

## Further reactions
Pyruvate <=> Phosphoenolpyruvate. ATP + Pyruvate + H2O <=> AMP + Phosphoenolpyruvate + Orthophosphate (R00199, EC 2.7.9.2). Catalysed by pyruvate, water dikinase: ppsA (LW136_11415).
Phosphoenolpyruvate => Pyruvate. ATP + Pyruvate <=> ADP + Phosphoenolpyruvate (R00200, EC 2.7.1.40). Catalysed by pyruvate kinase: pyk (LW136_16530).
Acetate <=> Acetyl adenylate. ATP + Acetate <=> Diphosphate + Acetyl adenylate (R00316, EC 6.2.1.1). Catalysed by acetyl-CoA synthetase: acs (LW136_09830).
Acetyl adenylate <=> Acetyl-CoA. Acetyl adenylate + CoA <=> AMP + Acetyl-CoA (R00236, EC 6.2.1.1). Catalysed by acetyl-CoA synthetase: acs.
Acetyl-CoA => Acetoacetyl-CoA. 2 Acetyl-CoA <=> CoA + Acetoacetyl-CoA (R00238, EC 2.3.1.9). Catalysed by acetyl-CoA C-acetyltransferase: LW136_05175, LW136_10765.
Acetyl-CoA => (S)-Malate. (S)-Malate + CoA <=> Acetyl-CoA + H2O + Glyoxylate (R00472, EC 2.3.3.9). Catalysed by malate synthase: LW136_01805, LW136_20070.
Pyruvate => Oxaloacetate. ATP + Pyruvate + HCO3- <=> ADP + Orthophosphate + Oxaloacetate (R00344, EC 6.4.1.1). Catalysed by pyruvate carboxylase subunit A: LW136_21375; pyruvate carboxylase subunit B: oadA (LW136_21370).
Oxaloacetate => Pyruvate. Oxaloacetate <=> Pyruvate + CO2 (R00217, EC 4.1.1.112). Catalysed by oxaloacetate decarboxylase: LW136_02670.
Acetate <=> Acetyl-CoA. Succinyl-CoA + Acetate <=> Acetyl-CoA + Succinate (R10343, EC 2.8.3.18). Catalysed by succinyl-CoA:acetate CoA-transferase: LW136_02625, LW136_15645.
Acetyl-CoA => Malonyl-CoA. ATP + Acetyl-CoA + HCO3- <=> ADP + Orthophosphate + Malonyl-CoA (R00742, EC 6.4.1.2). Catalysed by acetyl-CoA carboxylase, biotin carboxylase subunit: accC (LW136_04875); acetyl-CoA carboxylase carboxyl transferase subunit alpha: LW136_08680; acetyl-CoA carboxylase carboxyl transferase subunit beta: accD (LW136_10140); acetyl-CoA carboxylase biotin carboxyl carrier protein: accB (LW136_04880).
Acetyl-CoA => alpha-Isopropylmalate. alpha-Isopropylmalate + CoA <=> Acetyl-CoA + 3-Methyl-2-oxobutanoic acid + H2O (R01213, EC 2.3.3.13). Catalysed by 2-isopropylmalate synthase: LW136_05055, leuA (LW136_06110).
(R)-Lactate => Pyruvate. (R)-Lactate + Acceptor <=> Pyruvate + Reduced acceptor (R00297, EC 1.1.99.6). Catalysed by D-lactate dehydrogenase: LW136_04550.
(R)-Lactate <=> Pyruvate. (R)-Lactate + NAD+ <=> Pyruvate + NADH + H+ (R00704, EC 1.1.1.28). Catalysed by D-lactate dehydrogenase: LW136_21255.
Oxaloacetate <=> Phosphoenolpyruvate. ATP + Oxaloacetate <=> ADP + Phosphoenolpyruvate + CO2 (R00341, EC 4.1.1.49). Catalysed by phosphoenolpyruvate carboxykinase (ATP): LW136_20790.
Phosphoenolpyruvate => Pyruvate. Nucleoside triphosphate + Pyruvate <=> NDP + Phosphoenolpyruvate (R02320, EC 2.7.1.40). Catalysed by pyruvate kinase: pyk.
Oxaloacetate => Pyruvate. Oxaloacetate + 2 Sodium cation <=> Pyruvate + CO2 + 2 Sodium cation (R12212, EC 7.2.4.2). Catalysed by oxaloacetate decarboxylase (Na+ extruding) subunit alpha: oadA (LW136_07830); oxaloacetate decarboxylase (Na+ extruding) subunit gamma: LW136_07825; carboxybiotin decarboxylase: LW136_07835.
(S)-Malate <=> Fumarate. (S)-Malate <=> Fumarate + H2O (R01082, EC 4.2.1.2). Catalysed by fumarate hydratase, class I: LW136_16545; fumarate hydratase, class II: LW136_09605.
(S)-Malate <=> Oxaloacetate. (S)-Malate + FAD <=> Oxaloacetate + FADH2 (R01257, EC 1.1.5.4). Catalysed by malate dehydrogenase (quinone): mqo (LW136_16765).
Ethanol <=> Acetaldehyde. Ethanol + NADP+ <=> Acetaldehyde + NADPH + H+ (R00746, EC 1.1.1.2). Catalysed by alcohol dehydrogenase (NADP+): LW136_06105.
Acetaldehyde <=> Acetate. Acetaldehyde + NAD+ + H2O <=> Acetate + NADH + H+ (R00710, EC 1.2.1.3). Catalysed by alcohol / (R,R)-butanediol / aldehyde dehydrogenase: LW136_02365.
Acetaldehyde <=> Acetate. Acetaldehyde + NADP+ + H2O <=> Acetate + NADPH + H+ (R00711, EC 1.2.1.-). Catalysed by aldehyde dehydrogenase: LW136_02910, LW136_11710.
Ethanol <=> Acetaldehyde. Ethanol + NAD+ <=> Acetaldehyde + NADH + H+ (R00754, EC 1.1.1.1). Catalysed by S-(hydroxymethyl)glutathione dehydrogenase / alcohol dehydrogenase: LW136_04245, LW136_08730; alcohol dehydrogenase, propanol-preferring: adhP (LW136_18275), LW136_22290; alcohol dehydrogenase: yiaY (LW136_02915); alcohol / (R,R)-butanediol / aldehyde dehydrogenase: LW136_02365.
(R)-S-Lactoylglutathione => (R)-Lactate. (R)-S-Lactoylglutathione + H2O <=> Glutathione + (R)-Lactate (R01736, EC 3.1.2.6). Catalysed by hydroxyacylglutathione hydrolase: gloB (LW136_12610), LW136_16680.
(R)-S-Lactoylglutathione <=> Methylglyoxal. (R)-S-Lactoylglutathione <=> Glutathione + Methylglyoxal (R02530, EC 4.4.1.5). Catalysed by lactoylglutathione lyase: LW136_16195, gloA (LW136_16260).
Ethanol <=> Acetaldehyde. Ethanol + 2 Ferricytochrome c <=> 2 Ferrocytochrome c + Acetaldehyde + 2 H+ (R05198, EC 1.1.2.8). Catalysed by alcohol dehydrogenase (cytochrome c): LW136_12665, exaA (LW136_12695).

## Other genes on the map
LW136_08865: glyoxylate/hydroxypyruvate reductase
LW136_20240: fumarylacetoacetate hydrolase family protein [K29029; EC 5.3.2.2]

## Modules complete in this genome
Phosphate acetyltransferase-acetate kinase pathway, acetyl-CoA => acetate (M00579)
Pyruvate oxidation, pyruvate => acetyl-CoA (M00307)
